Pathway: Porphyrin metabolism - Xanthomonas vasicola pv. vasculorum
KEGG pathway xva00860
Organism: Xanthomonas vasicola pv. vasculorum (Prokaryotes > Bacteria > other Gammaproteobacteria > Xanthomonas)
The steps and any description are KEGG's general ones. This genome's genes are matched to them by orthology.
Class: Metabolism > Metabolism of cofactors and vitamins

## Heme biosynthesis, plants and bacteria, glutamate => heme (module M00121, complete in this genome)
1. L-Glutamate => L-Glutamyl-tRNA(Glu). tRNA(Glu) + L-Glutamate + ATP <=> L-Glutamyl-tRNA(Glu) + Diphosphate + AMP (R05578, EC 6.1.1.17). Catalysed by glutamyl-tRNA synthetase: C7V42_14610.
2. L-Glutamyl-tRNA(Glu) => (S)-4-Amino-5-oxopentanoate. L-Glutamyl-tRNA(Glu) + NADPH + H+ <=> (S)-4-Amino-5-oxopentanoate + tRNA(Glu) + NADP+ (R04109, EC 1.2.1.70). Catalysed by glutamyl-tRNA reductase: C7V42_05110.
3. (S)-4-Amino-5-oxopentanoate => 5-Aminolevulinate. 5-Aminolevulinate <=> (S)-4-Amino-5-oxopentanoate (R02272, EC 5.4.3.8). Catalysed by glutamate-1-semialdehyde 2,1-aminomutase: hemL (C7V42_17620).
4. 5-Aminolevulinate => Porphobilinogen. 2 5-Aminolevulinate <=> Porphobilinogen + 2 H2O (R00036, EC 4.2.1.24). Catalysed by porphobilinogen synthase: C7V42_20645.
5. Porphobilinogen => Hydroxymethylbilane. 4 Porphobilinogen + H2O <=> Hydroxymethylbilane + 4 Ammonia (R00084, EC 2.5.1.61). Catalysed by hydroxymethylbilane synthase: C7V42_03335.
6. Hydroxymethylbilane => Uroporphyrinogen III. Hydroxymethylbilane <=> Uroporphyrinogen III + H2O (R03165, EC 4.2.1.75). Catalysed by uroporphyrinogen-III synthase: C7V42_00905.
7. Uroporphyrinogen III => Coproporphyrinogen III. Uroporphyrinogen III <=> Coproporphyrinogen III + 4 CO2 (R03197, EC 4.1.1.37). Catalysed by uroporphyrinogen decarboxylase: C7V42_15425.
8. Coproporphyrinogen III => Protoporphyrinogen IX. Coproporphyrinogen III + Oxygen <=> Protoporphyrinogen IX + 2 CO2 + 2 H2O (R03220, EC 1.3.3.3). Catalysed by coproporphyrinogen III oxidase: C7V42_21060.
9. Protoporphyrinogen IX => Protoporphyrin. Protoporphyrinogen IX + 3 Acceptor <=> Protoporphyrin + 3 Reduced acceptor (R12605, EC 1.3.99.-). Catalysed by protoporphyrinogen IX oxidase: C7V42_07615.
10. Protoporphyrin => Heme. Protoporphyrin + Fe2+ <=> Heme + 2 H+ (R00310, EC 4.98.1.1). Catalysed by protoporphyrin/coproporphyrin ferrochelatase: C7V42_21545.

## Siroheme biosynthesis, glutamyl-tRNA => siroheme (module M00846, complete in this genome)
1. L-Glutamyl-tRNA(Glu) => (S)-4-Amino-5-oxopentanoate. Reaction R04109 (C7V42_05110), as in step 2 of module M00121.
2. (S)-4-Amino-5-oxopentanoate => 5-Aminolevulinate. Reaction R02272 (hemL), as in step 3 of module M00121.
3. 5-Aminolevulinate => Porphobilinogen. Reaction R00036 (C7V42_20645), as in step 4 of module M00121.
4. Porphobilinogen => Hydroxymethylbilane. Reaction R00084 (C7V42_03335), as in step 5 of module M00121.
5. Hydroxymethylbilane => Uroporphyrinogen III. Reaction R03165 (C7V42_00905), as in step 6 of module M00121.
6. Uroporphyrinogen III => Precorrin 2. 2 S-Adenosyl-L-methionine + Uroporphyrinogen III <=> 2 S-Adenosyl-L-homocysteine + Precorrin 2 (R03194, EC 2.1.1.107). Catalysed by uroporphyrin-III C-methyltransferase / precorrin-2 dehydrogenase / sirohydrochlorin ferrochelatase: cobA (C7V42_17195); uroporphyrin-III C-methyltransferase: C7V42_00900.
7. Precorrin 2 => Sirohydrochlorin. Precorrin 2 + NAD+ <=> Sirohydrochlorin + NADH + H+ (R03947, EC 1.3.1.76). Catalysed by uroporphyrin-III C-methyltransferase / precorrin-2 dehydrogenase / sirohydrochlorin ferrochelatase: cobA; precorrin-2 dehydrogenase: C7V42_11760.
8. Sirohydrochlorin => Siroheme. Siroheme + 2 H+ <=> Fe2+ + Sirohydrochlorin (R02864, EC 4.99.1.4). Catalysed by uroporphyrin-III C-methyltransferase / precorrin-2 dehydrogenase / sirohydrochlorin ferrochelatase: cobA.

## Further reactions
Cob(II)yrinate a,c diamide => Adenosyl cobyrinate a,c diamide. 2 ATP + 2 Cob(II)yrinate a,c diamide + [Reduced NADPH---hemoprotein reductase] <=> 2 Triphosphate + 2 Adenosyl cobyrinate a,c diamide + [Oxidized NADPH---hemoprotein reductase] (R12184, EC 2.5.1.17). Catalysed by cob(I)alamin adenosyltransferase: C7V42_04715.
Coproporphyrin III => Fe-coproporphyrin III. Fe-coproporphyrin III + 2 H+ <=> Coproporphyrin III + Fe2+ (R11329, EC 4.99.1.9). Catalysed by protoporphyrin/coproporphyrin ferrochelatase: C7V42_21545.
Cob(I)yrinate a,c diamide => Adenosyl cobyrinate a,c diamide. Cob(I)yrinate a,c diamide + ATP <=> Adenosyl cobyrinate a,c diamide + Triphosphate (R05220, EC 2.5.1.17). Catalysed by cob(I)alamin adenosyltransferase: C7V42_04715.
Uroporphyrinogen I => Coproporphyrinogen I. Uroporphyrinogen I <=> Coproporphyrinogen I + 4 CO2 (R04972, EC 4.1.1.37). Catalysed by uroporphyrinogen decarboxylase: C7V42_15425.
Fe2+ => Fe3+. Oxygen + 4 Fe2+ + 4 H+ <=> 4 Fe3+ + 2 H2O (R00078, EC 1.16.3.1). Catalysed by bacterioferritin: bfr (C7V42_02570), C7V42_06065, bfr (C7V42_07815).
Heme => Heme O. Heme + H2O + trans,trans-Farnesyl diphosphate <=> Heme O + Diphosphate (R07411, EC 2.5.1.141). Catalysed by heme o synthase: C7V42_19950.
Heme O => Heme A. Heme O + H2O + 2 Acceptor <=> Heme A + 2 Reduced acceptor (R07412, EC 1.17.99.9). Catalysed by heme a synthase: C7V42_19955.
Cob(I)alamin => Cobamide coenzyme. ATP + Cob(I)alamin <=> Triphosphate + Cobamide coenzyme (R01492, EC 2.5.1.17). Catalysed by cob(I)alamin adenosyltransferase: C7V42_04715.
Cobinamide => Adenosyl cobinamide. ATP + Cobinamide <=> Triphosphate + Adenosyl cobinamide (R07268, EC 2.5.1.17). Catalysed by cob(I)alamin adenosyltransferase: C7V42_04715.

## Modules complete in this genome
Heme biosynthesis, plants and bacteria, glutamate => heme (M00121)
Siroheme biosynthesis, glutamyl-tRNA => siroheme (M00846)
